Organism: Mus musculus (translated from human by orthology)
Evidence: text mining, prediction, high-throughput screens or automatic expansion of pathway diagrams; not curated as such by hand

Text-mined or predicted regulation:
- Akt1 (RAC-alpha serine/threonine-protein kinase) acts on [this gene product] [REACH; PMID 23332158]
- Lck (Proto-oncogene tyrosine-protein kinase LCK) acts on [this gene product] [NetworKIN; PMID 17570479]
- Epas1 (Endothelial PAS domain-containing protein 1) induces transcription of [this gene product] [ExTRI, PAZAR, DoRothEA confidence D; PMID 12697324, 20061373]
- Ar (Androgen receptor) induces transcription of [this gene product] [ExTRI; PMID 17553795]
- Egr1 (Early growth response protein 1) induces transcription of [this gene product] [ENCODE-distal, ExTRI, PAZAR, DoRothEA confidence D; PMID 1625685]
- Esr1 (Estrogen receptor) induces transcription of [this gene product] [ExTRI; PMID 17553795]
- Pgr (Progesterone receptor) represses transcription of [this gene product] [GEREDB; PMID 15225997]
- Sp1 induces transcription of [this gene product] [ExTRI; PMID 21338575]
- Tbx2 (T-box transcription factor TBX2) represses transcription of [this gene product] [ExTRI, GEREDB; PMID 9710594]
- Transcription factors without a cited paper, each regulates transcription of [this gene product]: Bcl3, Jund, Sin3a, Smarca4 [ENCODE-proximal]; Ctcf [ENCODE-distal, PAZAR, DoRothEA confidence D]; E2f4, Ets1, Hnf4a, Mitf, Stat1, Tfap2c [PAZAR, DoRothEA confidence D]; E2f7, Hmgn3, Tgif2, Zfx [ReMap, DoRothEA confidence D]; Ep300, Fosl2, Gata2, Jun, Max, Smarcc1, Yy1 [ENCODE-distal]; Esr2 [JASPAR, ReMap, DoRothEA confidence C]; Tfdp1 [HOCOMOCO, ReMap, DoRothEA confidence C]

Target: Gapdh
Identifier: S4R1N5